Organism: Rhodotorula graminis WP1. Proteins placed by automatic annotation (unreviewed entries).

Other members. Genes: RHOBADRAFT_47275 (A0A0P9EFE3)

Pathway: D-erythroascorbate biosynthesis (cofactor biosynthesis) in Rhodotorula graminis WP1.
